Pathway: One carbon pool by folate - Nematostella vectensis (starlet sea anemone)
KEGG pathway nve00670
Organism: Nematostella vectensis (starlet sea anemone) (Eukaryotes > Animals > other Eumetazoa > Cnidarians)
Derived from the reference map by orthology, which does not show that the pathway is active here.
Class: Metabolism > Metabolism of cofactors and vitamins

[C1-unit interconversion, eukaryotes (module M00141, complete in this genome)]
1) Tetrahydrofolate <=> 5,10-Methylenetetrahydrofolate. 5,10-Methylenetetrahydrofolate + Glycine + H2O <=> Tetrahydrofolate + L-Serine (R00945, EC 2.1.2.1). Catalysed by glycine hydroxymethyltransferase: 116612349, 5504680, 5514855.
2) 5,10-Methylenetetrahydrofolate <=> 5,10-Methenyltetrahydrofolate. 5,10-Methylenetetrahydrofolate + NADP+ <=> 5,10-Methenyltetrahydrofolate + NADPH (R01220, EC 1.5.1.5). Catalysed by methylenetetrahydrofolate dehydrogenase (NADP+) / methenyltetrahydrofolate cyclohydrolase / formyltetrahydrofolate synthetase: 5521643.
3) 5,10-Methenyltetrahydrofolate <=> 10-Formyltetrahydrofolate. 5,10-Methenyltetrahydrofolate + H2O <=> 10-Formyltetrahydrofolate + H+ (R01655, EC 3.5.4.9). Catalysed by methylenetetrahydrofolate dehydrogenase (NADP+) / methenyltetrahydrofolate cyclohydrolase / formyltetrahydrofolate synthetase: 5521643.
4) 10-Formyltetrahydrofolate <=> Tetrahydrofolate. Tetrahydrofolate + Formate + ATP <=> ADP + Orthophosphate + 10-Formyltetrahydrofolate (R00943, EC 6.3.4.3). Catalysed by methylenetetrahydrofolate dehydrogenase (NADP+) / methenyltetrahydrofolate cyclohydrolase / formyltetrahydrofolate synthetase: 5521643.

[Methionine degradation (module M00035, complete in this genome)]
1) L-Methionine => S-Adenosyl-L-methionine. Orthophosphate + Diphosphate + S-Adenosyl-L-methionine <=> ATP + L-Methionine + H2O (R00177, EC 2.5.1.6). Catalysed by S-adenosylmethionine synthetase: 116618362, 5509375, 5509388, 5517210.
2) S-Adenosyl-L-methionine => S-Adenosyl-L-homocysteine. S-Adenosyl-L-methionine + DNA cytosine <=> S-Adenosyl-L-homocysteine + 5-Methylcytosine in DNA (R04858, EC 2.1.1.37). Catalysed by DNA (cytosine-5)-methyltransferase 1: 5505906; DNA (cytosine-5)-methyltransferase 3: 5505382.
3) S-Adenosyl-L-homocysteine => L-Homocysteine. S-Adenosyl-L-homocysteine + H2O <=> Adenosine + L-Homocysteine (R00192, EC 3.13.2.1). Catalysed by adenosylhomocysteinase: 116614703, 5496148, 5504868, 5519412.
4) L-Serine + L-Homocysteine => L-Cystathionine. L-Serine + L-Homocysteine <=> L-Cystathionine + H2O (R01290, EC 4.2.1.22). Catalysed by cystathionine beta-synthase: 5514313, 5515418.

[Betaine biosynthesis, choline => betaine (module M00555, complete in this genome)]
1) Choline => Betaine aldehyde. Choline + Acceptor <=> Betaine aldehyde + Reduced acceptor (R01025, EC 1.1.99.1). Catalysed by choline dehydrogenase: 5510553.
2) Betaine aldehyde => Betaine. Betaine aldehyde + NAD+ + H2O <=> Betaine + NADH + 2 H+ (R02565, EC 1.2.1.8). Catalysed by aldehyde dehydrogenase family 7 member A1: 5502556. Alternatively: Betaine aldehyde + NADP+ + H2O <=> Betaine + NADPH + 2 H+ (R02566, EC 1.2.1.8). Catalysed by aldehyde dehydrogenase family 7 member A1: 5502556.

[Betaine metabolism, animals, betaine => glycine (module M00974, complete in this genome)]
1) Betaine => N,N-Dimethylglycine. Betaine + L-Homocysteine <=> N,N-Dimethylglycine + L-Methionine (R02821, EC 2.1.1.5). Catalysed by betaine-homocysteine S-methyltransferase: 5519847, 5521086.
2) N,N-Dimethylglycine => Sarcosine. N,N-Dimethylglycine + Tetrahydrofolate + Electron-transferring flavoprotein <=> Sarcosine + 5,10-Methylenetetrahydrofolate + Reduced electron-transferring flavoprotein (R01565, EC 1.5.8.4). Catalysed by dimethylglycine dehydrogenase: 5512014.
3) Sarcosine => Glycine. Sarcosine + Tetrahydrofolate + Electron-transferring flavoprotein <=> Glycine + 5,10-Methylenetetrahydrofolate + Reduced electron-transferring flavoprotein (R00611, EC 1.5.8.3). Catalysed by sarcosine dehydrogenase: 5503178.

[Further reactions]
L-Cystathionine => L-Cysteine. L-Cystathionine + H2O <=> L-Cysteine + Ammonia + 2-Oxobutanoate (R01001, EC 4.4.1.1). Catalysed by cystathionine gamma-lyase: 5514410, 5525018.
5-Methyltetrahydrofolate <=> Tetrahydrofolate. 5-Methyltetrahydrofolate + L-Homocysteine <=> Tetrahydrofolate + L-Methionine (R00946, EC 2.1.1.13). Catalysed by 5-methyltetrahydrofolate--homocysteine methyltransferase: 5507102.
Tetrahydrofolate <=> 5,10-Methylenetetrahydrofolate. [Protein]-S8-aminomethyldihydrolipoyllysine + Tetrahydrofolate <=> Dihydrolipoylprotein + 5,10-Methylenetetrahydrofolate + Ammonia (R04125, EC 2.1.2.10). Catalysed by glycine cleavage system T protein (aminomethyltransferase): 116618232, 5502220.
5,10-Methylenetetrahydrofolate => 5-Methyltetrahydrofolate. 5-Methyltetrahydrofolate + NADP+ <=> 5,10-Methylenetetrahydrofolate + NADPH + H+ (R01224, EC 1.5.1.53). Catalysed by methylenetetrahydrofolate reductase (NADPH): 5512577, 5513626.
5,10-Methylenetetrahydrofolate <=> Dihydrofolate. dUMP + 5,10-Methylenetetrahydrofolate <=> Dihydrofolate + dTMP (R02101, EC 2.1.1.45). Catalysed by thymidylate synthase: 5521558.
Dihydrofolate <=> Tetrahydrofolate. Tetrahydrofolate + NAD+ <=> Dihydrofolate + NADH + H+ (R00936, EC 1.5.1.3). Catalysed by dihydrofolate reductase: 5499283, 5510046.
Dihydrofolate <=> Tetrahydrofolate. Tetrahydrofolate + NADP+ <=> Dihydrofolate + NADPH + H+ (R00939, EC 1.5.1.3). Catalysed by dihydrofolate reductase: 5499283, 5510046.
5,10-Methenyltetrahydrofolate => Folinic acid. Folinic acid <=> 5,10-Methenyltetrahydrofolate + H2O (R02300, EC 2.1.2.10). Catalysed by glycine cleavage system T protein (aminomethyltransferase): 116618232, 5502220.
Folinic acid => 5,10-Methenyltetrahydrofolate. ATP + Folinic acid + H+ <=> ADP + Orthophosphate + 5,10-Methenyltetrahydrofolate (R02301, EC 6.3.3.2). Catalysed by 5-formyltetrahydrofolate cyclo-ligase: 5509125.
5,10-Methenyltetrahydrofolate <=> 5-Formiminotetrahydrofolate. 5-Formiminotetrahydrofolate + H+ <=> 5,10-Methenyltetrahydrofolate + Ammonia (R02302, EC 4.3.1.4). Catalysed by glutamate formiminotransferase / formiminotetrahydrofolate cyclodeaminase: 5517908.
5-Formiminotetrahydrofolate <=> Tetrahydrofolate. 5-Formiminotetrahydrofolate + L-Glutamate <=> Tetrahydrofolate + N-Formimino-L-glutamate (R02287, EC 2.1.2.5). Catalysed by glutamate formiminotransferase / formiminotetrahydrofolate cyclodeaminase: 5517908.
5,10-Methenyltetrahydrofolate => Tetrahydrofolate. 5'-Phosphoribosylglycinamide + 5,10-Methenyltetrahydrofolate + H2O <=> 5'-Phosphoribosyl-N-formylglycinamide + Tetrahydrofolate (R04326, EC 2.1.2.2). Catalysed by phosphoribosylamine--glycine ligase / phosphoribosylglycinamide formyltransferase / phosphoribosylformylglycinamidine cyclo-ligase: 5509911.
Folinic acid => Tetrahydrofolate. Folinic acid + L-Glutamate <=> Tetrahydrofolate + N-Formyl-L-glutamate (R03189, EC 2.1.2.5). Catalysed by glutamate formiminotransferase / formiminotetrahydrofolate cyclodeaminase: 5517908.
10-Formyltetrahydrofolate => Tetrahydrofolate. 10-Formyltetrahydrofolate + NADP+ + H2O <=> Tetrahydrofolate + CO2 + NADPH + H+ (R00941, EC 1.5.1.6). Catalysed by formyltetrahydrofolate dehydrogenase: 5518304.
10-Formyltetrahydrofolate <=> Tetrahydrofolate. 10-Formyltetrahydrofolate + 5'-Phosphoribosylglycinamide <=> Tetrahydrofolate + 5'-Phosphoribosyl-N-formylglycinamide (R04325, EC 2.1.2.2). Catalysed by phosphoribosylamine--glycine ligase / phosphoribosylglycinamide formyltransferase / phosphoribosylformylglycinamidine cyclo-ligase: 5509911.
10-Formyltetrahydrofolate <=> Tetrahydrofolate. 10-Formyltetrahydrofolate + 1-(5'-Phosphoribosyl)-5-amino-4-imidazolecarboxamide <=> Tetrahydrofolate + 1-(5'-Phosphoribosyl)-5-formamido-4-imidazolecarboxamide (R04560, EC 2.1.2.3). Catalysed by phosphoribosylaminoimidazolecarboxamide formyltransferase / IMP cyclohydrolase: 116601151, 5508907.
Glycine + S-Adenosyl-L-methionine => Sarcosine + S-Adenosyl-L-homocysteine. S-Adenosyl-L-methionine + Glycine <=> S-Adenosyl-L-homocysteine + Sarcosine (R00367, EC 2.1.1.20). Catalysed by glycine N-methyltransferase: 5504443.
L-Homocysteine => L-Methionine. S-Methyl-L-methionine + L-Homocysteine <=> 2 L-Methionine (R11063, EC 2.1.1.10). Catalysed by homocysteine S-methyltransferase: 5512035, 5521004.
Folate => Tetrahydrofolate. Tetrahydrofolate + 2 NAD+ <=> Folate + 2 NADH + 2 H+ (R00937, EC 1.5.1.3). Catalysed by dihydrofolate reductase: 5499283, 5510046.
Folate => Tetrahydrofolate. Tetrahydrofolate + 2 NADP+ <=> Folate + 2 NADPH + 2 H+ (R00940, EC 1.5.1.3). Catalysed by dihydrofolate reductase: 5499283, 5510046.
Folate <=> Dihydrofolate. Dihydrofolate + NAD+ <=> Folate + NADH + H+ (R02235, EC 1.5.1.3). Catalysed by dihydrofolate reductase: 5499283, 5510046.
Folate <=> Dihydrofolate. Dihydrofolate + NADP+ <=> Folate + NADPH + H+ (R02236, EC 1.5.1.3). Catalysed by dihydrofolate reductase: 5499283, 5510046.

[Other genes on the map]
116612213: glycine dehydrogenase (decarboxylating), mitochondrial-like [K00281; EC 1.4.4.2]
5505060: glycine dehydrogenase (decarboxylating), mitochondrial [K00281; EC 1.4.4.2]
5522075: dihydrolipoyl dehydrogenase, mitochondrial isoform X1 [K00382; EC 1.8.1.4]
5521614: glycine cleavage system H protein [K02437]

[Modules complete in this genome]
Methionine degradation (M00035)
C1-unit interconversion, eukaryotes (M00141)
Cysteine biosynthesis, homocysteine + serine => cysteine (M00338)
Betaine biosynthesis, choline => betaine (M00555)
Glycine cleavage system (M00621)
Betaine metabolism, animals, betaine => glycine (M00974)
